Chorismate biosynthesis in Billgrantia gudaonensis

Class: Metabolic intermediate biosynthesis. Proteins placed by automatic annotation (unreviewed entries).

Sub-pathway: chorismate from D-erythrose 4-phosphate and phosphoenolpyruvate
Step 1 of 7: 3-deoxy-7-phosphoheptulonate synthase (EC 2.5.1.54). Genes: SAMN04487954_101306 (A0A1G8NEH0), SAMN04487954_103269 (A0A1G8RML2)
  D-erythrose 4-phosphate + phosphoenolpyruvate + H2O = 7-phospho-2-dehydro-3-deoxy-D-arabino-heptonate + phosphate [RHEA:14717]
Step 2 of 7: 3-dehydroquinate synthase (EC 4.2.3.4). Genes: aroB (SAMN04487954_103241, A0A1G8RK60)
  7-phospho-2-dehydro-3-deoxy-D-arabino-heptonate = 3-dehydroquinate + phosphate [RHEA:21968]
Step 3 of 7: 3-dehydroquinate dehydratase (EC 4.2.1.10). Genes: aroQ (SAMN04487954_11573, A0A1G9BCG7)
  3-dehydroquinate = 3-dehydroshikimate + H2O [RHEA:21096]
Step 4 of 7: shikimate dehydrogenase (NADP(+)) (EC 1.1.1.25). Genes: aroE (SAMN04487954_11381, A0A1G9A8L4), SAMN04487954_1293 (A0A1G9EHK9)
  shikimate + NADP(+) = 3-dehydroshikimate + NADPH + H(+) [RHEA:17737]
Step 5 of 7: shikimate kinase (EC 2.7.1.71). Genes: aroK (SAMN04487954_103242, A0A1G8RK98)
  shikimate + ATP = 3-phosphoshikimate + ADP + H(+) [RHEA:13121]
Step 6 of 7: 3-phosphoshikimate 1-carboxyvinyltransferase (EC 2.5.1.19). Genes: aroA (SAMN04487954_108166, A0A1G8X3H6)
  3-phosphoshikimate + phosphoenolpyruvate = 5-O-(1-carboxyvinyl)-3-phosphoshikimate + phosphate [RHEA:21256]
Step 7 of 7: chorismate synthase (EC 4.2.3.5). Genes: aroC (SAMN04487954_1017, A0A1G8MJE5)
  5-O-(1-carboxyvinyl)-3-phosphoshikimate = chorismate + phosphate [RHEA:21020]
